Regulon: Brast04G106600 targets
Species: Brachypodium stacei
Database: PlantRegMap
Method: promoter scan with the factor's binding motif, no further support

Genes with the motif in their promoter (423):
Brast01G015900, Brast01G026800, Brast01G036400, Brast01G040700, Brast01G043900, Brast01G045700, Brast01G049100, Brast01G051400, Brast01G056200, Brast01G071500, Brast01G072000, Brast01G073500, Brast01G092200, Brast01G094600, Brast01G112900, Brast01G116300, Brast01G120700, Brast01G144800, Brast01G148800, Brast01G154200, Brast01G160700, Brast01G162900, Brast01G163300, Brast01G175900, Brast01G190500,
Brast01G203500, Brast01G206800, Brast01G215500, Brast01G223500, Brast01G223900, Brast01G227400, Brast01G229500, Brast01G237400, Brast01G242700, Brast01G242800, Brast01G242900, Brast01G247500, Brast01G248300, Brast01G255100, Brast01G256700, Brast01G277700, Brast01G281500, Brast01G284800, Brast01G285500, Brast01G300100, Brast01G302800, Brast01G303500, Brast01G309500, Brast01G314300, Brast01G314900,
Brast01G338800, Brast01G340900, Brast01G349800, Brast01G376700, Brast01G378100, Brast01G398600, Brast01G399600, Brast01G402500, Brast01G406500, Brast01G410000, Brast02G000300, Brast02G004600, Brast02G007400, Brast02G010800, Brast02G032000, Brast02G033700, Brast02G040800, Brast02G047600, Brast02G059500, Brast02G069000, Brast02G083800, Brast02G088500, Brast02G091500, Brast02G091600, Brast02G094600,
Brast02G116800, Brast02G128400, Brast02G148100, Brast02G152900, Brast02G158400, Brast02G169500, Brast02G172800, Brast02G186500, Brast02G212600, Brast02G218400, Brast02G221300, Brast02G225000, Brast02G229000, Brast02G231000, Brast02G243000, Brast02G257200, Brast02G260700, Brast02G268400, Brast02G281600, Brast02G283000, Brast02G313500, Brast02G335000, Brast02G347300, Brast02G364700, Brast02G365700,
Brast02G377100, Brast02G389600, Brast03G001400, Brast03G001800, Brast03G002400, Brast03G003800, Brast03G009200, Brast03G021100, Brast03G028400, Brast03G032600, Brast03G038900, Brast03G039200, Brast03G055600, Brast03G070600, Brast03G071600, Brast03G078400, Brast03G079000, Brast03G079700, Brast03G083400, Brast03G086000, Brast03G101000, Brast03G110900, Brast03G125900, Brast03G131000, Brast03G132300,
Brast03G134800, Brast03G138900, Brast03G155600, Brast03G158400, Brast03G159700, Brast03G163000, Brast03G177600, Brast03G179700, Brast03G179900, Brast03G201700, Brast03G214600, Brast03G220200, Brast03G221300, Brast03G223800, Brast03G226100, Brast03G229500, Brast03G250000, Brast03G251700, Brast03G270900, Brast03G289100, Brast03G300600, Brast03G307900, Brast03G308300, Brast03G311300, Brast03G311500,
Brast04G005100, Brast04G007700, Brast04G014400, Brast04G022100, Brast04G034700, Brast04G061800, Brast04G067300, Brast04G083900, Brast04G085400, Brast04G087900, Brast04G093400, Brast04G102800, Brast04G104300, Brast04G106200, Brast04G111700, Brast04G114900, Brast04G116900, Brast04G120300, Brast04G128600, Brast04G129400, Brast04G137300, Brast04G178800, Brast04G190100, Brast04G195600, Brast04G219100,
Brast04G221300, Brast04G231800, Brast04G231900, Brast04G239100, Brast04G251100, Brast04G258000, Brast04G265500, Brast04G270600, Brast04G276900, Brast04G301800, Brast04G318200, Brast04G322800, Brast04G329000, Brast04G336200, Brast04G337600, Brast04G339700, Brast04G340300, Brast04G340900, Brast05G003700, Brast05G003900, Brast05G009600, Brast05G010800, Brast05G011200, Brast05G016800, Brast05G019600,
Brast05G020500, Brast05G021600, Brast05G023300, Brast05G030400, Brast05G038200, Brast05G041200, Brast05G043400, Brast05G043500, Brast05G046400, Brast05G053600, Brast05G054700, Brast05G061000, Brast05G078800, Brast05G082000, Brast05G091700, Brast05G091900, Brast05G096000, Brast05G098600, Brast05G112400, Brast05G116800, Brast05G135400, Brast05G138600, Brast05G150100, Brast05G157300, Brast05G170600,
Brast05G175800, Brast05G181500, Brast05G188500, Brast05G188600, Brast05G189900, Brast05G191600, Brast05G205500, Brast05G207600, Brast05G212600, Brast05G224200, Brast05G236000, Brast05G236100, Brast05G237000, Brast05G281300, Brast05G281500, Brast05G281700, Brast05G287900, Brast05G289400, Brast05G292600, Brast05G293700, Brast05G301800, Brast06G007700, Brast06G008800, Brast06G012000, Brast06G023100,
Brast06G034600, Brast06G040600, Brast06G066300, Brast06G071300, Brast06G075800, Brast06G079200, Brast06G079500, Brast06G099600, Brast06G100300, Brast06G107600, Brast06G111900, Brast06G131800, Brast06G137100, Brast06G146000, Brast06G160100, Brast06G169300, Brast06G178100, Brast06G181100, Brast06G181800, Brast06G193800, Brast06G198000, Brast06G206800, Brast06G215300, Brast06G231100, Brast06G232300,
Brast07G002000, Brast07G007800, Brast07G022100, Brast07G030700, Brast07G038400, Brast07G060000, Brast07G071500, Brast07G072100, Brast07G078200, Brast07G086300, Brast07G097500, Brast07G098200, Brast07G103600, Brast07G106900, Brast07G108200, Brast07G114500, Brast07G114600, Brast07G120600, Brast07G133100, Brast07G136600, Brast07G142900, Brast07G145300, Brast07G161700, Brast07G170300, Brast07G177600,
Brast07G181400, Brast07G183400, Brast07G183800, Brast07G183900, Brast07G189000, Brast07G194000, Brast07G198200, Brast07G201700, Brast07G231500, Brast07G246300, Brast08G001800, Brast08G010300, Brast08G012600, Brast08G022100, Brast08G038500, Brast08G040300, Brast08G044600, Brast08G045100, Brast08G045300, Brast08G049800, Brast08G050500, Brast08G053600, Brast08G057500, Brast08G060600, Brast08G063500,
Brast08G066500, Brast08G073000, Brast08G087600, Brast08G089600, Brast08G091300, Brast08G096700, Brast08G105100, Brast08G105700, Brast08G111400, Brast08G112900, Brast08G129800, Brast08G133100, Brast08G144400, Brast08G145900, Brast08G150300, Brast08G151800, Brast08G160600, Brast08G199300, Brast08G200600, Brast08G204000, Brast08G207100, Brast08G212200, Brast08G212800, Brast08G240400, Brast08G242500,
Brast08G248600, Brast09G002500, Brast09G021000, Brast09G027000, Brast09G027200, Brast09G031000, Brast09G039000, Brast09G045000, Brast09G054700, Brast09G055800, Brast09G060300, Brast09G075100, Brast09G078400, Brast09G080900, Brast09G081600, Brast09G086100, Brast09G093700, Brast09G095800, Brast09G109200, Brast09G110000, Brast09G114300, Brast09G115400, Brast09G148900, Brast09G149200, Brast09G161300,
Brast09G181400, Brast09G206900, Brast09G208500, Brast09G218500, Brast09G235300, Brast09G240900, Brast09G265200, Brast09G271000, Brast10G010900, Brast10G015900, Brast10G017300, Brast10G033600, Brast10G036300, Brast10G039400, Brast10G039500, Brast10G056000, Brast10G056400, Brast10G063700, Brast10G073000, Brast10G084500, Brast10G087700, Brast10G088400, Brast10G088600, Brast10G090600, Brast10G100000,
Brast10G110900, Brast10G112100, Brast10G117100, Brast10G121400, Brast10G123900, Brast10G126000, Brast10G132000, Brast10G135900, Brast10G152800, Brast10G159100, Brast10G177800, Brast10G180300, Brast10G185700, Brast10G185900, Brast10G187800, Brast10G188800, Brast10G188900, Brast10G189300, Brast10G190500, Brast10G190700, Brast10G191900, Brast10G194600, Brast10G196300
